EMBL GEMs Nocardia arthritidis NBRC 100137: Citric Acid Cycle
Organism: Nocardia arthritidis NBRC 100137
14 reactions and 21 genes.
The model file names no subsystems; reactions are grouped by the subsystem or pathway that their identifiers have in BiGG, VMH, KEGG or MetaCyc, so a group may be only a fragment of its pathway.

1. Oxoglutarate dehydrogenase (dihydrolipoamide S-succinyltransferase) (AKGDb), EC 2.3.1.61
   Coenzyme A + S Succinyldihydrolipoamide => Succinyl-CoA + Dihydrolipoamide  (cytosol)
   Genes: WP_084466510.1

2. Succinyl-CoA synthetase (ADP-forming) (SUCOAS), EC 6.2.1.5
   ATP + Coenzyme A + Succinate <=> ADP + Phosphate + Succinyl-CoA  (cytosol)
   Genes: WP_063052914.1 and WP_063052915.1

3. Fumarate reductase (FRD3), EC 1.3.99.1
   2-Demethylmenaquinol 8 + Fumarate => 2-Demethylmenaquinone 8 + Succinate  (cytosol)
   Genes: (WP_063025311.1 and WP_063051568.1 and WP_063051569.1 and WP_083863252.1) or (WP_063050301.1 and WP_063051568.1 and WP_063051569.1 and WP_083863252.1) or (WP_063050302.1 and WP_063051568.1 and WP_063051569.1 and WP_083863252.1)

4. Fumarase (FUM), EC 4.2.1.2
   Fumarate + H2O <=> L-Malate  (cytosol)
   Genes: WP_063051163.1 or WP_063051910.1

5. Malate dehydrogenase (MDH), EC 1.1.1.37
   L-Malate + Nicotinamide adenine dinucleotide <=> H+ + Nicotinamide adenine dinucleotide - reduced + Oxaloacetate  (cytosol)
   Genes: WP_063052335.1

6. Citrate synthase (CS), EC 2.3.3.3
   Acetyl-CoA + H2O + Oxaloacetate => Citrate + Coenzyme A + H+  (cytosol)
   Genes: WP_063051238.1 or WP_063053216.1 or WP_084467116.1

7. Aconitase (ACONT), EC 4.2.1.3
   Citrate <=> Isocitrate  (cytosol)
   Genes: WP_063053141.1

8. Isocitrate dehydrogenase (NADP) (ICDHyr), EC 1.1.1.42
   Isocitrate + Nicotinamide adenine dinucleotide phosphate <=> 2-Oxoglutarate + CO2 + Nicotinamide adenine dinucleotide phosphate - reduced  (cytosol)
   Genes: WP_040864988.1

9. 2 oxoglutarate decarboxylase (OXGDC), EC 4.1.1.71
   2-Oxoglutarate + H+ => CO2 + Succinic semialdehyde  (cytosol)
   Genes: WP_084467021.1

10. Citrate lyase (CITL), EC 4.1.3.6
   Citrate => Acetate + Oxaloacetate  (cytosol)
   Genes: WP_063052462.1

11. Malate dehydrogenase (ubiquinone 8 as acceptor) (MDH2)
   L-Malate + Ubiquinone-8 => Oxaloacetate + Ubiquinol-8  (cytosol)
   Genes: WP_063050729.1

12. Malate dehydrogenase (menaquinone 8 as acceptor) (MDH3)
   L-Malate + Menaquinone 8 => Menaquinol 8 + Oxaloacetate  (cytosol)
   Genes: WP_063050729.1

13. Fumarate reductase (FRD2)
   Fumarate + Menaquinol 8 => Menaquinone 8 + Succinate  (cytosol)
   Genes: (WP_063025311.1 and WP_063051568.1 and WP_063051569.1 and WP_083863252.1) or (WP_063050301.1 and WP_063051568.1 and WP_063051569.1 and WP_083863252.1) or (WP_063050302.1 and WP_063051568.1 and WP_063051569.1 and WP_083863252.1)

14. Succinate dehydrogenase (SUCD1), EC 1.3.5.1
   Flavin adenine dinucleotide reduced + Fumarate => Flavin adenine dinucleotide oxidized + Succinate  (cytosol)
   Genes: WP_063052301.1 or (WP_063025311.1 and WP_063051568.1 and WP_063051569.1 and WP_083863252.1) or (WP_063050301.1 and WP_063051568.1 and WP_063051569.1 and WP_083863252.1) or (WP_063050302.1 and WP_063051568.1 and WP_063051569.1 and WP_083863252.1)